Methylerythritol phosphate pathway

Organism: Setaria italica
Source: Plant Reactome R-SIT-1119464; GO: isopentenyl diphosphate biosynthetic process, methylerythritol phosphate pathway (GO:0019288)

Inferred computationally, by protein orthology, from the curated rice pathway; names of forms and residue numbers follow that pathway's proteins.

Parent pathway: Cofactor biosyntheses

Steps, following the curated links (steps without a link are placed after those that make their inputs):

Step 1: 1-deoxy-D-xylulose-5-phosphate synthase
Reaction: GA3P + PYR -> 1-deoxy-D-xylulose 5-phosphate + CO2
Compartment: plastid stroma
Catalysed by: 1-deoxy-D-xylulose-5-phosphate synthase, 1-deoxy-D-xylulose-5-phosphate synthase activity (EC 2.2.1.7)
Where:
  GA3P = D-glyceraldehyde 3-phosphate(2-)
  PYR = pyruvate
  1-deoxy-D-xylulose-5-phosphate synthase = any of LOC101752673, LOC101755270, LOC101761672

Step 2: 2-C-methyl-D-erythritol-4-phosphate+NADP+->1-deoxy-D-xylulose 5-phosphate+NADPH
Reaction: 1-deoxy-D-xylulose 5-phosphate + NADPH -> 2-C-methyl-D-erythritol-4-phosphate + NADP+
Compartment: plastid stroma
Catalysed by: LOC101779357, 1-deoxy-D-xylulose-5-phosphate reductoisomerase activity (EC 1.1.1.267)
Where:
  2-C-methyl-D-erythritol-4-phosphate = 2-C-methyl-D-erythritol 4-(dihydrogen phosphate)
Follows, from another pathway: 1-deoxy-D-xylulose-5-phosphate synthase (in Pyridoxal 5'-phosphate biosynthesis)
Leads to: step 3

Step 3: 2-C-methyl-D-erythritol 4-phosphate cytidylyltransferase
Reaction: 2-C-methyl-D-erythritol-4-phosphate + CTP -> 4-(cytidine 5'-diphospho)-2-C-methyl-D-erythritol + PPi
Compartment: plastid stroma
Catalysed by: LOC101776634, 2-C-methyl-D-erythritol 4-phosphate cytidylyltransferase activity (EC 2.7.7.60)
Where:
  4-(cytidine 5'-diphospho)-2-C-methyl-D-erythritol = 4-CDP-2-C-methyl-D-erythritol
Leads to: step 4

Step 4: 4-(cytidine 5'-diphospho)-2-C-methyl-D-erythritol kinase
Reaction: 4-(cytidine 5'-diphospho)-2-C-methyl-D-erythritol + ATP -> 2-phospho-4-(cytidine 5'-diphospho)-2-C-methyl-D-erythritol + ADP
Compartment: plastid stroma
Catalysed by: LOC101762054, 4-(cytidine 5'-diphospho)-2-C-methyl-D-erythritol kinase activity (EC 2.7.1.148)
Where:
  2-phospho-4-(cytidine 5'-diphospho)-2-C-methyl-D-erythritol = 4-CDP-2-C-methyl-D-erythritol 2-phosphate
Leads to: step 5

Step 5: 2-C-methyl-D-erythritol 2,4-cyclodiphosphate synthase
Reaction: 2-phospho-4-(cytidine 5'-diphospho)-2-C-methyl-D-erythritol -> 2-C-methyl-D-erythritol-2,4-cyclodiphosphate + cytidine 5'-monophosphate
Compartment: plastid stroma
Catalysed by: 2-C-methyl-D-erythritol 2,4-cyclodiphosphate synthase., 2-C-methyl-D-erythritol 2,4-cyclodiphosphate synthase activity (EC 4.6.1.12)
Where:
  2-C-methyl-D-erythritol-2,4-cyclodiphosphate = 2-C-methyl-D-erythritol 2,4-cyclic diphosphate
  2-C-methyl-D-erythritol 2,4-cyclodiphosphate synthase. = any of LOC101757872, LOC101786264
Leads to: step 6

Step 6: 1-hydroxy-2-methyl-2-(E)-butenyl 4-diphosphate+H2O+a protein disulfide->2-C-methyl-D-erythritol-2,4-cyclodiphosphate+a protein dithiol
Reaction: 2-C-methyl-D-erythritol-2,4-cyclodiphosphate + a protein dithiol -> 1-hydroxy-2-methyl-2-(E)-butenyl 4-diphosphate + a protein disulfide + H2O
Compartment: plastid stroma
Catalysed by: LOC101757740, oxidoreductase activity, acting on CH or CH2 groups, disulfide as acceptor (EC 1.17.4)
Where:
  a protein dithiol = protein dithiol
  1-hydroxy-2-methyl-2-(E)-butenyl 4-diphosphate = (2E)-4-hydroxy-3-methylbut-2-en-1-yl diphosphate
  a protein disulfide = protein disulfide

Step 7: 1-hydroxy-2-methyl-2-(E)-butenyl 4-diphosphate+NAD(P)H+H+->delta3-isopentenyl-PP+NAD(P)++H2O
Reaction: 1-hydroxy-2-methyl-2-(E)-butenyl 4-diphosphate + NAD(P)H + H+ -> IPPP + H2O + NAD(P)+
Compartment: plastid stroma
Catalysed by: LOC101779322, 4-hydroxy-3-methylbut-2-enyl diphosphate reductase activity (EC 1.17.7.4)
Where:
  NAD(P)H = any of NADH, NADPH
  IPPP = isopentenyl diphosphate(3-)
  NAD(P)+ = any of NAD+, NADP+
Leads to: step 8
Leads on, in another pathway, to: isopentenyl-diphosphate delta-isomerase (in Mevalonate pathway)

Step 8: Isopentenyl-diphosphate delta-isomerase
Reaction: IPPP -> DMAPP
Compartment: plastid stroma
Where:
  DMAPP = prenyl diphosphate
Follows, from another pathway: diphosphomevalonate decarboxylase (in Mevalonate pathway)

Step 9: 1-hydroxy-2-methyl-2-(E)-butenyl 4-diphosphate+NAD(P)H+H+->dimethylallyl-PP+NAD(P)++H2O
Reaction: 1-hydroxy-2-methyl-2-(E)-butenyl 4-diphosphate + NAD(P)H + H+ -> DMAPP + NAD(P)+ + H2O
Compartment: plastid stroma
Catalysed by: LOC101779322, 4-hydroxy-3-methylbut-2-enyl diphosphate reductase activity (EC 1.17.7.4)

Genes (10): LOC101752673, LOC101755270, LOC101757740, LOC101757872, LOC101761672, LOC101762054, LOC101776634, LOC101779322, LOC101779357, LOC101786264